Organism: Rattus norvegicus
Category: Protein Pathway / Gene Regulatory; Kinase Signaling; Apoptosis Signaling; Cellular Response
Propagated by homology from PW064776

## Summary
RAS signalling pathway is one of the main pathways to transduce intracellular signals in response to mitogens to controls cell growth, survival and anti-apoptotic programs. RAS proteins are GTP-binding proteins and must be bound to GTP to be active. Active RAS binds and activates effector enzymes that control cell proliferation, survival and other cell behaviours. RAS interacts directly with the catalytic subunit of PI3K to activate lipid kinases controlling the activity of downstream enzymes. Some of these kinases have anti-apoptotic activity, playing an important role in the survival signal of RAS. PI3K is also involved in the regulation of the actin cytoskeleton and transcription factor pathways. RAS also effects exchange factors causing inhibition of transcription factors from FoxO family, part of promoting cell cycle arrest and apoptosis. Normal function of these proteins require post-transcriptional modification. Pathway mutations in activation may result in human tumours.

## Proteins
Bcl2-associated agonist of cell death (Bad, Q9JHX1); RAC-alpha serine/threonine-protein kinase (Akt1, P47196); Akt; RAF proto-oncogene serine/threonine-protein kinase (Raf1, P11345); ETS domain-containing protein Elk-1 (Elk1, A4GTP4); GTPase HRas (Hras, Q5RJJ8); Cell division control protein 42 homolog (Cdc42, Q71TW5); Apoptotic protease-activating factor 1 (Apaf1, Q9EPV5); Proto-oncogene vav (Vav1, P54100); Ral guanine nucleotide dissociation stimulator (Ralgds, Q03386); Ras-related protein Ral-A (Rala, P63322); Cytochrome c, somatic (Cycs, P62898); RalA-binding protein 1 (Ralbp1, O55195); Caspase-8 (Casp8, Q9JHX4); Ras-related C3 botulinum toxin substrate 1 (Rac1, Q6RUV5); Forkhead box protein O1 (Foxo1, G3V7R4); Mothers against decapentaplegic homolog 3 (Smad3, P84025); Inhibitor of nuclear factor kappa-B kinase subunit beta (Ikbkb, Q9QY78); PI3K; NF-κB; Mothers against decapentaplegic homolog 4 (Smad4, O70437); Bcl-2-like protein 1 (Bcl2l1, Q64128); Phospholipase D1 (Pld1, Q9QWJ6); Mitogen-activated protein kinase 3 (Mapk3, Q9JJ13); Dual specificity mitogen-activated protein kinase kinase 1 (Map2k1, Q5EBD5); Phosphatidylinositol 4,5-bisphosphate 3-kinase catalytic subunit alpha isoform

## Metabolites
PC; PIP2; PIP3; Phosphatidic Acid

## Steps
1. PIP2 => PIP3; enzyme: Phosphatidylinositol 4,5-bisphosphate 3-kinase catalytic subunit alpha isoform; in Cytoplasm
2. PC => Phosphatidic Acid; in Cytoplasm

## Regulation
RalA-binding protein 1 (Ralbp1) activates (+) Ras-related C3 botulinum toxin substrate 1 (Rac1)
Ras-related protein Ral-A (Rala) activates (+) Phospholipase D1 (Pld1)
Mitogen-activated protein kinase 3 (Mapk3) activates (+) ETS domain-containing protein Elk-1 (Elk1)
Active Dual specificity mitogen-activated protein kinase kinase 1 (Map2k1) activates (+) Mitogen-activated protein kinase 3 (Mapk3)
RAF proto-oncogene serine/threonine-protein kinase (Raf1) activates (+) Active Dual specificity mitogen-activated protein kinase kinase 1 (Map2k1)
Ras-related C3 botulinum toxin substrate 1 (Rac1) activates (+) NF-κB
Guanine nucleotide exchange factor VAV3 activates (+) Ras-related C3 botulinum toxin substrate 1 (Rac1)
PIP3 activates (+) Guanine nucleotide exchange factor VAV3
PIP3 activates (+) akt murine thymoma viral oncogene homolog 1
RalA-binding protein 1 (Ralbp1) inhibits (-) Cell division control protein 42 homolog (Cdc42)
Ras-related protein Ral-A (Rala) activates (+) RalA-binding protein 1 (Ralbp1)
akt murine thymoma viral oncogene homolog 1 activates (+) Inhibitor of nuclear factor kappa-B kinase subunit alpha
akt murine thymoma viral oncogene homolog 1 inhibits (-) SMAD3-SMAD4-FOXO4 complex (Smad3, Smad4, Foxo1)
akt murine thymoma viral oncogene homolog 1 inhibits (-) Apoptosome-procaspase 9 complex (Cycs, Apaf1, Casp8)
Akt inhibits (-) Bcl2-associated agonist of cell death (Bad)
Transforming protein RhoA activates (+) Phospholipase D1 (Pld1)
Bcl2-associated agonist of cell death (Bad) inhibits (-) Bcl-2-like protein 1 (Bcl2l1)
Ral guanine nucleotide dissociation stimulator (Ralgds) activates (+) Ras-related protein Ral-A (Rala)
GTPase HRas (Hras) activates (+) PI3K
GTPase HRas (Hras) activates (+) Ral guanine nucleotide dissociation stimulator (Ralgds)

## Linked pathways
ERK 1/2 pathway; Caspase Cascade Pathway

## References
PMID 3023901, PMID 15489334, PMID 3027702, PMID 8094051, PMID 9253406, PMID 7687439, PMID 7623849, PMID 9973605, PMID 22673903, PMID 11048641, PMID 21423166, PMID 16040606, PMID 19029984, PMID 20696765, PMID 21432781, PMID 7999118, PMID 9632753, PMID 10395673, PMID 9535132

Pathway: Ras Signaling Pathway (SMP0108239, PW109281)